L-tyrosine biosynthesis in Streptomyces rubrolavendulae

Class: Amino-acid biosynthesis. Proteins placed by automatic annotation (unreviewed entries).

Sub-pathway: (4-hydroxyphenyl)pyruvate from prephenate (NAD(+) route)
Step 1 of 1: prephenate dehydrogenase (EC 1.3.1.12). Genes: A4G23_00990 (A0A1D8FYD6)
  prephenate + NAD(+) = 3-(4-hydroxyphenyl)pyruvate + CO2 + NADH [RHEA:13869]
